EMBL GEMs Chryseobacterium frigidisoli DSM 26000: Amino acids and related molecules
Organism: Chryseobacterium frigidisoli DSM 26000
9 reactions and 5 genes.
The model file names no subsystems; reactions are grouped by the subsystem or pathway that their identifiers have in BiGG, VMH, KEGG or MetaCyc, so a group may be only a fragment of its pathway.

1. Imidazole glycerol 3 phosphate synthase (IG3PS_1), EC 2.4.2.-, 4.1.3.-, 4.3.2.
   L-Glutamine + 5-[(5-phospho-1-deoxyribulos-1-ylamino)methylideneamino]-1-(5-phosphoribosyl)imidazole-4-carboxamide -> 5-Amino-1-(5-Phospho-D-ribosyl)imidazole-4-carboxamide + D-erythro-1-(Imidazol-4-yl)glycerol 3-phosphate + L-Glutamate + 2 H+  (cytosol)
   Genes: WP_090078224.1

2. Histidinol phosphate transaminase (HSTPTr), EC 2.6.1.9
   L-Glutamate + 3-(Imidazol-4-yl)-2-oxopropyl phosphate -> 2-Oxoglutarate + H+ + L-Histidinol phosphate  (cytosol)
   Genes: WP_090079318.1

3. Imidazolonepropionase (IZPN_1), EC 3.5.2, 3.5.2.7
   H2O + 4-Imidazolone-5-propanoate -> N-Formimidoyl-L-glutamate  (cytosol)

4. Methylmalonate semialdehyde dehydrogenase  acylating (MMSDHir)
   CoA + NAD+ + S Methylmalonate semialdehyde -> CO2 + NADH + Propanoyl-CoA  (cytosol)

5. Phosphoribosyl AMP cyclohydrolase (PRAMPC_1), EC 3.5.4.19
   H+ + H2O + 1-(5-Phosphoribosyl)-AMP -> 1-(5-Phosphoribosyl)-5-[(5-phosphoribosylamino)methylideneamino]imidazole-4-carboxamide  (cytosol)
   Genes: WP_090078225.1

6. O succinylhomoserine lyase  methanethiol (SHSL3), EC 4.2.99.9
   O-Succinyl-L-homoserine + Methanethiol -> H+ + L-Methionine + Succinate  (cytosol)

7. L methionine S oxide reductase  H2O2 (METSR_S2)
   Hydrogen peroxide + L-Methionine -> H2O + L Methionine S oxide  (cytosol)
   Genes: WP_090080796.1

8. L methionine S oxide reductase  trdrd (METSR_S1), EC 1.8.4.13, 1.8.4.14
   Reduced thioredoxin + L Methionine S oxide -> H2O + L-Methionine + Oxidized thioredoxin  (cytosol)
   Genes: WP_090080796.1

9. Tryptophanase  L cysteine (TRPAS1), EC 4.4.1.1, 4.4.1.28, 4.4.1.8
   L-Cysteine + H2O -> H+ + Hydrogen sulfide + Ammonium + Pyruvate  (cytosol)
   Genes: WP_090079456.1